Nitrogen metabolism - Macrococcoides canis
KEGG pathway mcak00910
Organism: Macrococcoides canis (Prokaryotes > Bacteria > Bacilli > Macrococcoides)
The steps and any description are KEGG's general ones. This genome's genes are matched to them by orthology.
Class: Metabolism > Energy metabolism

The biological process of the nitrogen cycle is a complex interplay among different microorganisms catalyzing different reactions, where nitrogen is found in various oxidation states ranging from +5 in nitrate to -3 in ammonia. The core nitrogen cycle involves four reduction pathways and two oxidation pathways. Nitrogen fixation is the process of reducing atmospheric molecular nitrogen to ammonia, a biologically useful reduced form incorporated into amino acids and other vital compounds. The ability of fixing atmospheric nitrogen by the nitrogenase enzyme complex is present in restricted prokaryotes (diazotrophs). The other reduction pathways are assimilatory nitrate reduction and dissimilatory nitrate reduction both for conversion to ammonia, and denitrification. Denitrification is a respiration in which nitrate or nitrite is reduced as a terminal electron acceptor under low oxygen or anoxic conditions, producing gaseous nitrogen compounds (N2, NO and N2O) to the atmosphere. The two oxidation pathways are nitrification and anaerobic ammonium oxidation (anammox). Nitrification is the oxidation of ammonia (NH3) with oxygen into nitrite followed by the oxidation of nitrite into nitrate. The first step is performed by ammonia-oxidizing microorganisms (e.g., Nitrosomonas and Nitrosococcus) and the second step by nitrite-oxidizing microorganisms (e.g., Nitrobacter). Anammox is a biochemical process of oxidizing ammonium (NH4+) into dinitrogen gas (N2) using nitrite as an electron acceptor. It occurs in the anammoxosome, a membrane bound compartment inside the cytoplasm, of anammox bacteria (e.g., Planctomycetes).

Assimilatory nitrate reduction, nitrate => ammonia (module M00531, partly present)
(1) Nitrate <=> Nitrite. Nitrite + Acceptor + H2O <=> Nitrate + Reduced acceptor (R00798, EC 1.7.99.-). Catalysed by nitrate reductase / nitrite oxidoreductase, alpha subunit: narG (MCCS_02470); nitrate reductase / nitrite oxidoreductase, beta subunit: narY (MCCS_02480); nitrate reductase gamma subunit: narX_2 (MCCS_02500).
(2) Nitrite => Ammonia. Ammonia + 3 NAD+ + 2 H2O <=> Nitrite + 3 NADH + 3 H+ (R00787, EC 1.7.1.4). Catalysed by nitrite reductase [NAD(P)H] small subunit: nasE (MCCS_17490); nitrite reductase [NAD(P)H] large subunit: nasD (MCCS_17500). Alternatively: Ammonia + 3 NADP+ + 2 H2O <=> Nitrite + 3 NADPH + 3 H+ (R00789, EC 1.7.1.4). Catalysed by nitrite reductase [NAD(P)H] small subunit: nasE; nitrite reductase [NAD(P)H] large subunit: nasD.

Further reactions
  Nitrate => Nitrite. Nitrate + Hydroquinone <=> Nitrite + Quinone + H2O (R09497, EC 1.7.5.1). Catalysed by nitrate reductase / nitrite oxidoreductase, alpha subunit: narG; nitrate reductase / nitrite oxidoreductase, beta subunit: narY; nitrate reductase gamma subunit: narX_2.
  Ammonia => L-Glutamine. ATP + L-Glutamate + Ammonia <=> ADP + Orthophosphate + L-Glutamine (R00253, EC 6.3.1.2). Catalysed by glutamine synthetase: glnA (MCCS_11400).
  L-Glutamate <=> Ammonia. L-Glutamate + NAD+ + H2O <=> 2-Oxoglutarate + Ammonia + NADH + H+ (R00243, EC 1.4.1.2). Catalysed by glutamate dehydrogenase: gluD (MCCS_08030).
  CO2 => HCO3-. HCO3- + H+ <=> CO2 + H2O (R10092, EC 4.2.1.1). Catalysed by carbonic anhydrase: mtcA1 (MCCS_20620).
  2-Nitropropane => Nitrite. Ethylnitronate + Oxygen + Reduced FMN <=> Acetaldehyde + Nitrite + FMN + H2O (R00025, EC 1.13.12.16). Catalysed by nitronate monooxygenase: MCCS_04370.
  Formamide => Ammonia + Formate. Formamide + H2O <=> Formate + Ammonia (R00524, EC 3.5.1.49). Catalysed by formamidase: fmdA (MCCS_19160).
